Styrene degradation - Pseudothermotoga lettingae
KEGG pathway tle00643
Organism: Pseudothermotoga lettingae (Prokaryotes > Bacteria > Thermotogota > Pseudothermotoga)
Projected from a reference pathway through KEGG orthologs, so not all of it need apply to this organism.
Class: Metabolism > Xenobiotics biodegradation and metabolism

[Reactions]
  Acrylamide => Acrylic acid. Acrylic acid + Ammonia <=> Acrylamide + H2O (R05551, EC 3.5.1.4). Catalysed by amidase: Tlet_1084.
  2-Phenylacetamide => Phenylacetic acid. 2-Phenylacetamide + H2O <=> Phenylacetic acid + Ammonia (R02540, EC 3.5.1.4). Catalysed by amidase: Tlet_1084.
